UDP-N-acetylmuramoyl-pentapeptide biosynthesis I (meso-diaminopimelate containing) in Aureococcus anophagefferens
Subsystem of phaeogem Aureococcus anophagefferens, a genome-scale metabolic model of Aureococcus anophagefferens. It holds 5 reactions and 4 genes.

- 2 D-alanine + ATP => H+ + D-alanyl-D-alanine + phosphate + ADP in the cytosol. D-AlanineD-Alanine ligase (ADP-forming), encoded by EGB09754.
- UDP-N-acetyl-α-D-muramoyl-L-alanyl-D-glutamate + meso-diaminopimelate + ATP => H+ + UDP-N-acetyl-α-D-muramoyl-L-alanyl-γ-D-glutamyl-meso-2,6-diaminopimelate + phosphate + ADP in the cytosol. UDP-N-acetylmuramoyl-L-alanyl-D-glutamate:meso-2,6-, encoded by EGB02420.
- UDP-N-acetyl-α-D-glucosamine + phosphoenolpyruvate => UDP-N-acetyl-α-D-glucosamine-enolpyruvate + phosphate in the cytosol. Phosphoenolpyruvate:UDP-N-acetyl-D-glucosamine, encoded by (EGB08916) or (EGB09108).
- H+ + NADPH + UDP-N-acetyl-α-D-glucosamine-enolpyruvate => NADP+ + UDP-N-acetyl-α-D-muramate in the cytosol. UDP-N-acetylmuramate:NADP+ oxidoreductase, encoded by EGB09754.
- L-alanine + UDP-N-acetyl-α-D-muramate + ATP => H+ + UDP-N-acetyl-α-D-muramoyl-L-alanine + phosphate + ADP in the cytosol. UDP-N-acetylmuramate:L-alanine ligase (ADP-forming), encoded by EGB09754.

Genes: EGB09754, EGB02420, EGB08916, EGB09108